# Solute transport > carrier-mediated transport > MPC pyruvate carrier complex

Organism: Arabidopsis thaliana
Source: MapMan bin assignment (Mercator4 X4, Ensembl Plants 39)

Solute transport > carrier-mediated transport > MPC pyruvate carrier complex > MPC1 component (1):
AT5G20090

Solute transport > carrier-mediated transport > MPC pyruvate carrier complex > MPC2 component (2):
AT4G05590, AT4G14695

Identifier: 24.2.23
Parent bin: Solute transport > carrier-mediated transport
Child terms with annotated genes: Solute transport > carrier-mediated transport > MPC pyruvate carrier complex > MPC1 component (1); Solute transport > carrier-mediated transport > MPC pyruvate carrier complex > MPC2 component (2)
